Tyrosine metabolism in Desulfovibrio sp 3 1 syn3
Subsystem of AGORA2 Desulfovibrio sp 3 1 syn3, a genome-scale metabolic model of Desulfovibrio sp 3 1 syn3, version 2.01. It holds 6 reactions and 10 genes.

1. 2,4-dihydroxyhept-2-ene-1,7-dioic acid aldolase (DHEDAA), EC 4.1.2.52
   2,4-Dihydroxyhept-2-enedioate -> Pyruvate + Succinic semialdehyde  (cytosol)
   Genes: 457398.5.peg.2916

2. Arogenate dehydrogenase (NAD+) (L_AROND), EC 1.3.1.43
   L-Arogenate + NAD+ <-> CO2 + NADH + L-tyrosine  (cytosol)
   Genes: 457398.5.1065_24.peg

3. 2-iminoacetate synthase (2IMZS)
   S-Adenosyl-L-methionine + NADPH + L-tyrosine <-> 5-Deoxyadenosine + H+ + Iminoglycine + L-methionine + NADP+ + p-Cresol  (cytosol)
   Genes: 457398.5.414.peg

4. Tyrosine Transaminase (TYRTA), EC 2.6.1.1, 2.6.1.5, 2.6.1.57, 2.6.1.9
   2-Oxoglutarate + L-tyrosine <-> 3-(4-hydroxyphenyl)pyruvate + L-glutamate  (cytosol)
   Genes: 457398.5.1297_21.peg or 457398.5.2663_21.peg or 457398.5.575_21.peg or 457398.5.727_17_20.peg or 457398.5.727_17_20.peg or 457398.5.812_21.peg or 457398.5.902_16_21.peg or 457398.5.902_16_21.peg

5. prephenate dehydrogenase (PPND), EC 1.3.1.12
   NAD+ + Prephenate -> 3-(4-hydroxyphenyl)pyruvate + CO2 + NADH  (cytosol)
   Genes: 457398.5.1065_24.peg

6. PrephenateNADP+ oxidoreductase(decarboxylating) (PPND2), EC 1.3.1.13
   NADP+ + Prephenate -> 3-(4-hydroxyphenyl)pyruvate + CO2 + NADPH  (cytosol)
   Genes: 457398.5.peg.1065